# Ifng
Organism: Mus musculus (translated from human by orthology)
Identifier: P01580
Protein name: Interferon gamma

Regulation collected from pathway and interaction resources:
1. Jun (Transcription factor Jun) activates Ifng [HINT, Wang; PMID 15522880, 18641343]
2. Tnf (Tumor necrosis factor) inhibits Ifng [HPRD, Wang; PMID 3139842]
3. Signalling regulators without a cited paper, each activates Ifng: Adipoq, Amh, Atf3, Cd247, Cd28, Cd3d, Cd3e, Cd3g, Cd4, Cd40, Cd80, Cd86, Ceacam11, Cntf, Cpvl, Cst3, Cxcl10, Cxcl16, Ebi3, Eif2ak2, Elane, Eomes, Fos, Furin, Glb1, H2-Ea, H2-Eb1, Ifna1, Ifna11, Ifna12, Ifna13, Ifna14, Ifna15, Ifna16, Ifna2, Ifna4, Ifna5, Ifna6, Ifna7, Ifna9, Ifnab, Ifnar1, Ifnar2, Ifnl2, Ifnl3, Igfbp3, Il10, Il12a, Il12b, Il12rb1, Il12rb2, Il15, Il18, Il18r1, Il18rap, Il2, Il23a, Il23r, Il27, Il27ra, Il6st, Irf9, Jak2, Lbr, Lpl, Mapk1, Mapk3, Mbp, Mog, Mtor, Ncoa1, Nfatc1, Nfatc2, Nfatc3, Notch1, Runx3, Setbp1, Stat4, Tbx21, Tlr2, Tnfrsf25, Tnfrsf9, Tnfsf15, Tshr, Tyk2, Vip [Wang]; Atf2, Nfkb1 [Cui2007, Wang]
4. Signalling regulators without a cited paper, each inhibits Ifng: Afp, Calca, Fpr1, Gata3, Ghrl, Grhl3, Icam1, Ifnb1, Il4, Ltf, Mapk9, Nelfcd, Nr3c1, Pf4, Ppp3ca, Ppp3cb, Ppp3r1, Prdm1, Ptpn11, Ptpn6, S100a9, Slpi, Socs1, Socs2, Tgfb1, Yy1 [Wang]
5. Stat1 activates (majority of sources) or inhibits Ifng [CytReg, ExTRI, KEGG, RegNetwork, TRED, TRRUST, DoRothEA confidence A; PMID 10201928, 10373559, 10440232, 10585866, 10707961, 10713330, 10830295, 10881178, 10982806, 11390994, 11416037, 12052885, 12130529, 12223098, 12403783, 12493643, 12759422, 12893768, 13678429, 14735146, 15055356, 15217838, 15931263, 16162660, 16195385, 16380218, 16785492, 17016440, 17105733, 17270146, 17283162, 17558024, 17689680, 17878383, 1833631, 18616672, 18787082, 18802113, 19124156, 19262492, 19476491, 19929594, 19935876, 20004484, 21039465, 21178011, 21530491, 22767256, 23419754, 23582260, 23645984, 23740952, 24200694, 24478085, 26170288, 7565811, 7619083, 7796811, 7957928, 8509377, 8647290, 8823363, 8990168, 9059994, 9218597, 9271410, 9491997, 9548487, 9748323, 9880553]
6. Tbx21 (T-box transcription factor TBX21) induces transcription of Ifng [CytReg, DoRothEA-A, ExTRI, GOA, KEGG, NTNU.Curated, SIGNOR, TRRUST, DoRothEA confidence A; PMID 10761931, 12370350, 12893768, 12938094, 15007632, 15684054, 15684083, 16434488, 16473879, 16498264, 16520391, 16713975, 16737784, 16785492, 17195845, 17301952, 17541280, 17624433, 17705132, 17923685, 18178806, 19286569, 19348920, 19631565, 19818655, 19879772, 20056084, 20574006, 20977921, 21151104, 21507199, 21518797, 21540308, 21624129, 21642544, 21983879, 22078635, 22521571, 22772450, 23041064, 23232398, 23334414, 23616576, 23761633, 23768572, 24006458, 24584090, 24752800, 26714756, 26749212, 27226296, 27324129]
7. Irf1 (Interferon regulatory factor 1) induces transcription of Ifng [ExTRI, TRRUST, DoRothEA confidence D; PMID 10075021, 10334391, 10404391, 10454342, 10714548, 10926836, 11564890, 11777545, 12052885, 12429737, 12479817, 12493643, 12517966, 12781715, 13678429, 1374362, 14735146, 14993214, 15860458, 16135520, 16824573, 16931033, 17018642, 17036321, 17293456, 19929594, 20400850, 20861350, 23419754, 23811275, 7509445, 7823961, 9164960, 9193655, 9491997]
8. Stat4 induces transcription of Ifng [CytReg, ExTRI, GEREDB, KEGG, RegNetwork, TRED, TRRUST, DoRothEA confidence A; PMID 10097133, 11449378, 11801649, 12594853, 12759422, 12893768, 12902482, 14734615, 15251440, 15522880, 16301617, 16717115, 17110450, 19359411, 19710469, 20574006, 20620946, 23761633, 24415943, 25589075, 26123499, 9558063, 9642277]
9. Jun (Transcription factor Jun) induces transcription of Ifng [CytReg, DoRothEA-A, ExTRI, HTRI, HTRIdb, KEGG, NTNU.Curated, TFactS, TRRUST, DoRothEA confidence A; PMID 11801649, 11943142, 12626576, 12836278, 1314139, 14734615, 15187132, 15522880, 16713974, 17105733, 17556653, 18641343, 19265145, 20006311, 20304822, 22123848, 22351517, 22413812, 7759501, 8756632, 9558063]
10. Rela (Transcription factor p65) induces transcription of Ifng [CytReg, DoRothEA-A, ExTRI, GEREDB, HTRI, HTRIdb, KEGG, TRRUST, DoRothEA confidence A; PMID 10075983, 10227974, 12105194, 12757742, 12759422, 12842891, 14662860, 17035338, 17407192, 18690006, 19732956, 19929594, 20643337, 21224476, 21243522, 23195252, 23667107, 9374532]
11. Creb1 (Cyclic AMP-responsive element-binding protein 1) activates (majority of sources) or inhibits Ifng [CytReg, DoRothEA-A, ExTRI, HTRI, HTRIdb, NTNU.Curated, Pavlidis2021, RegNetwork, TFactS, TRED, TRRD, TRRUST, DoRothEA confidence A; PMID 11907114, 12626576, 12928400, 15879136, 16713974, 18641343, 20006311, 20685939, 20979795, 22413812, 7759501, 9503023, 9834094]
12. Nfatc2 (Nuclear factor of activated T-cells, cytoplasmic 2) induces transcription of Ifng [CytReg, ExTRI, IntAct, KEGG, TRRUST, DoRothEA confidence A; PMID 10894164, 11520798, 12836278, 12842891, 15684054, 16237086, 18217957, 18962896, 21624129, 22123848, 22427656, 22844476, 23616576]
13. Nfkb1 (Nuclear factor NF-kappa-B p105 subunit) induces transcription of Ifng [CytReg, DoRothEA-A, ExTRI, HTRI, HTRIdb, KEGG, NTNU.Curated, RegNetwork, TRED, TRRUST, DoRothEA confidence A; PMID 10227974, 12757742, 12759422, 14662860, 16481345, 17407192, 17556653, 18690006, 19732956, 21224476, 21243522, 21642544, 9374532]
14. Gata3 (Trans-acting T-cell-specific transcription factor GATA-3) induces transcription of Ifng [CytReg, DoRothEA-A, ExTRI, HTRI, HTRIdb, PAZAR, TRRUST, DoRothEA confidence A; PMID 11970994, 15251440, 16520391, 17717199, 19648923, 20193034, 20399120, 20636338, 21507199, 21632975, 23232398, 8228802]
15. Eomes (Eomesodermin homolog) induces transcription of Ifng [CytReg, ExTRI, TRRUST, DoRothEA confidence D; PMID 17301952, 18178806, 20056084, 22078635, 23609452, 23768572, 24006458, 26749212, 27324129]
16. Fos (Protein c-Fos) induces transcription of Ifng [CytReg, ExTRI, KEGG; PMID 12432566, 12842891, 16713974, 19285436, 7759501, 8756632]
17. Foxp3 (Forkhead box protein P3) represses transcription of Ifng [CytReg, ExTRI, GEREDB, HTRIdb, IntAct, NTNU.Curated, DoRothEA confidence D; PMID 17028180, 17377532, 19877017, 20308632, 23543754, 20554955]
18. Prdm1 (PR domain zinc finger protein 1) represses transcription of Ifng [ExTRI, GEREDB, NTNU.Curated; PMID 18025207, 18684923, 19828629, 20944005, 22585398, 24584090]
19. Rel induces transcription of Ifng [CytReg, DoRothEA-A, ExTRI, HTRI, HTRIdb, RegNetwork, TRED, DoRothEA confidence A; PMID 1542667, 16481345, 17012234, 23195252, 7957928, 9374532]
20. Sp1 induces transcription of Ifng [CytReg, ExTRI; PMID 12576336, 17023546, 18793716, 24019072, 8756632, 9503023]
21. Atf3 (Cyclic AMP-dependent transcription factor ATF-3) induces transcription of Ifng [CytReg, ExTRI, TRRUST, DoRothEA confidence D; PMID 18268321, 18802113, 20002170, 20304822, 24951825]
22. Stat5a (Signal transducer and activator of transcription 5A) induces transcription of Ifng [CytReg, ExTRI, RegNetwork, TRED, TRRUST, DoRothEA confidence A; PMID 12759422, 15528362, 7796811, 7875295, 9831114]
23. Atf2 (Cyclic AMP-dependent transcription factor ATF-2) induces transcription of Ifng [CytReg, DoRothEA-A, ExTRI, HTRI, HTRIdb, NTNU.Curated, RegNetwork, TRED, TRRUST, DoRothEA confidence A; PMID 12836278, 18641343, 20006311, 20304822]
24. Bcl6 (B-cell lymphoma 6 protein homolog) induces transcription of Ifng [CytReg, ExTRI, GEREDB; PMID 12097386, 19631565, 21518797, 22585398]
25. Ezh2 (Histone-lysine N-methyltransferase EZH2) induces transcription of Ifng [CytReg, ExTRI; PMID 17911618, 21624129, 21674483, 22563434]
26. Nfatc1 induces transcription of Ifng [CytReg, GEREDB, KEGG, NTNU.Curated, TRRUST, DoRothEA confidence A; PMID 11994444, 12836278, 12842891, 9374532]
27. Atf1 (Cyclic AMP-dependent transcription factor ATF-1) induces transcription of Ifng [CytReg, ExTRI, NTNU.Curated; PMID 12836278, 18641343, 9834094]
28. Ppara (Peroxisome proliferator-activated receptor alpha) represses transcription of Ifng [ExTRI, GEREDB, NTNU.Curated; PMID 12816998, 14580308, 17981503]
29. Runx1 induces transcription of Ifng [CytReg, ExTRI, GEREDB, IntAct, Pavlidis2021, DoRothEA confidence D; PMID 17195845, 17377532, 19689732]
30. Runx3 induces transcription of Ifng [CytReg, ExTRI, NTNU.Curated; PMID 17195845, 19139168, 20574006]
31. Bhlhe40 (Class E basic helix-loop-helix protein 40) induces transcription of Ifng [CytReg, GEREDB; PMID 19589260, 27226296]
32. Egr1 (Early growth response protein 1) induces transcription of Ifng [CytReg, ExTRI, RegNetwork, TRED, TRRUST, DoRothEA confidence A; PMID 19915002, 8900159]
33. Ikzf1 induces transcription of Ifng [CytReg, ExTRI, GEREDB, NTNU.Curated; PMID 19828627, 19923223]
34. Irf4 (Interferon regulatory factor 4) induces transcription of Ifng [CytReg, ExTRI; PMID 20674401, 21816905]
35. Prox1 (Prospero homeobox protein 1) represses transcription of Ifng [CytReg, ExTRI, GEREDB, SIGNOR, TRRUST, DoRothEA confidence D; PMID 19160541, 20064070]
36. Rfx5 (DNA-binding protein Rfx5) induces transcription of Ifng [ExTRI, TRRUST, DoRothEA confidence D; PMID 12968017, 15247294]
37. Stat5b (Signal transducer and activator of transcription 5B) induces transcription of Ifng [CytReg, RegNetwork, TRED, TRRUST, DoRothEA confidence A; PMID 12759422, 15528362]
38. Tcf7 induces transcription of Ifng [CytReg, ExTRI, NTNU.Curated; PMID 19648923, 26714756]
39. Usf1 (Upstream stimulatory factor 1) represses transcription of Ifng [CytReg, ExTRI, RegNetwork, TRED, TRRUST, DoRothEA confidence A; PMID 21050451, 8900159]
40. Yy1 (Transcriptional repressor protein YY1) activates (majority of sources) or inhibits Ifng [CytReg, ExTRI, NTNU.Curated, TRRUST, DoRothEA confidence D; PMID 12836278, 8756632]
41. Crem (cAMP-responsive element modulator) induces transcription of Ifng [CytReg, ExTRI; PMID 9545284]
42. Ctcf (Transcriptional repressor CTCF) induces transcription of Ifng [CytReg, GEREDB, PAZAR, DoRothEA confidence D; PMID 19818655]
43. Ep300 (Histone acetyltransferase p300) induces transcription of Ifng [TRRUST; PMID 12836278]
44. Etv5 (ETS translocation variant 5) induces transcription of Ifng [ExTRI, NTNU.Curated; PMID 10097133]
45. Gata1 (Erythroid transcription factor) induces transcription of Ifng [NTNU.Curated, TRRUST, DoRothEA confidence D; PMID 12836278]
46. Hmbox1 activates (majority of sources) or inhibits Ifng [CytReg, ExTRI, GOA, SIGNOR; PMID 21839858]
47. Id1 (DNA-binding protein inhibitor ID-1) induces transcription of Ifng [CytReg, GEREDB; PMID 17012234]
48. Irf3 (Interferon regulatory factor 3) induces transcription of Ifng [GOA; PMID 9660935]
49. Msc (Musculin) induces transcription of Ifng [TRRUST, DoRothEA confidence D; PMID 19561533]
50. Mycn (N-myc proto-oncogene protein) induces transcription of Ifng [TRRUST, DoRothEA confidence D; PMID 9570357]
51. Nfil3 (Nuclear factor interleukin-3-regulated protein) induces transcription of Ifng [ExTRI, TRRUST, DoRothEA confidence D; PMID 7565758]
52. Parp1 regulates transcription of Ifng [TRRUST; PMID 17177976]
53. Rorc induces transcription of Ifng [ExTRI, NTNU.Curated; PMID 20427770]
54. Rxrb (Retinoic acid receptor RXR-beta) induces transcription of Ifng [CytReg; PMID 9808170]
55. Smad2 (SMAD family member 2) induces transcription of Ifng [CytReg, ExTRI, NTNU.Curated; PMID 16713975]
56. Smad3 (SMAD family member 3) induces transcription of Ifng [CytReg, ExTRI, NTNU.Curated; PMID 16713975]
57. Smad4 (SMAD family member 4) induces transcription of Ifng [CytReg, ExTRI, NTNU.Curated; PMID 16713975]
58. Tfap4 induces transcription of Ifng [ExTRI, GEREDB, NTNU.Curated, TRRUST, DoRothEA confidence D; PMID 12836278]
59. Trim28 (Transcription intermediary factor 1-beta) induces transcription of Ifng [IntAct; PMID 23543754]
60. Vdr (Vitamin D3 receptor) induces transcription of Ifng [CytReg; PMID 9808170]
61. Binding partners, no direction known: Ifng [HINT, HPRD; PMID 10860730, 10986460, 11250200, 1902591, 30814731]